Pathway: Non-homologous end-joining - Bacillus paralicheniformis
KEGG pathway blh03450
Organism: Bacillus paralicheniformis (Prokaryotes > Bacteria > Bacilli > Bacillus)
Genes are placed on KEGG's reference pathway by orthology. The organism may not use every step.
Class: Genetic Information Processing > Replication and repair

Genes:
* ykoV (BaLi_c15740): ATP-dependent DNA ligase subunit YkoV [K10979]
* ykoU (BaLi_c15730): ATP-dependent DNA ligase subunit YkoU [K01971; EC 6.5.1.1]
